Organism: Medicago truncatula
Source: PlantRegMap
Method: promoter scan with the factor's binding motif, no further support

Genes with the motif in their promoter (1408):
Medtr5g005130, Medtr4g060440, Medtr4g016070, Medtr3g031470, Medtr3g022400, Medtr0260s0030, Medtr7g024030, Medtr0018s0300, Medtr1g050545, Medtr6g079730, Medtr7g075390, Medtr3g088820, Medtr4g012875, Medtr5g054990, Medtr3g056510, Medtr1g084830, Medtr1g080330, Medtr8g030550, Medtr1g079450, Medtr6g043640, Medtr4g088180, Medtr6g034150, Medtr4g076640, Medtr2g013535, Medtr0571s0010,
Medtr4g134760, Medtr1g021200, Medtr1g116160, Medtr1g059880, Medtr7g089770, Medtr5g092350, Medtr3g052870, Medtr2g009520, Medtr0001s0660, Medtr2g445130, Medtr0034s0190, Medtr2g049160, Medtr8g102300, Medtr1g106045, Medtr2g095010, Medtr2g097770, Medtr3g110260, Medtr4g124790, Medtr3g464600, Medtr4g134250, Medtr1g104810, Medtr5g034840, Medtr0008s0230, Medtr7g056587, Medtr3g078653,
Medtr5g043215, Medtr1g051670, Medtr7g047000, Medtr1g025235, Medtr4g100980, Medtr1g116875, Medtr1g064190, Medtr7g028625, Medtr5g030610, Medtr5g020110, Medtr1g050520, Medtr6g023990, Medtr2g023050, Medtr4g094942, Medtr2g014740, Medtr5g081720, Medtr2g011700, Medtr3g022930, Medtr0180s0050, Medtr7g116200, Medtr3g462390, Medtr7g060760, Medtr1g016390, Medtr1g091037, Medtr1g074320,
Medtr3g077740, Medtr5g024050, Medtr3g113050, Medtr3g092095, Medtr1g028240, Medtr6g465470, Medtr5g084060, Medtr1g078060, Medtr4g035250, Medtr7g451470, Medtr4g091900, Medtr3g086770, Medtr5g007545, Medtr3g083130, Medtr4g130850, Medtr1g088040, Medtr2g040230, Medtr2g078810, Medtr4g122712, Medtr5g082770, Medtr1g026970, Medtr1g077430, Medtr3g116840, Medtr0458s0030, Medtr4g069250,
Medtr1g115170, Medtr5g094390, Medtr4g058780, Medtr7g033470, Medtr5g064640, Medtr4g074380, Medtr4g122750, Medtr8g106745, Medtr7g107040, Medtr8g087400, Medtr5g055690, Medtr1g067140, Medtr8g023320, Medtr7g083135, Medtr5g085300, Medtr6g042540, Medtr4g022670, Medtr3g026290, Medtr6g015730, Medtr4g127980, Medtr6g029230, Medtr8g010140, Medtr6g017205, Medtr2g066255, Medtr1g074240,
Medtr4g091060, Medtr3g020800, Medtr1g102600, Medtr3g051000, Medtr8g097190, Medtr1g036610, Medtr7g102890, Medtr3g053400, Medtr6g024095, Medtr4g096920, Medtr2g083460, Medtr8g036195, Medtr5g084530, Medtr2g045445, Medtr8g031250, Medtr7g022550, Medtr2g031610, Medtr6g017200, Medtr8g089625, Medtr3g096900, Medtr6g018340, Medtr1g080960, Medtr0197s0030, Medtr5g006670, Medtr8g007190,
Medtr4g103565, Medtr1g114370, Medtr4g053280, Medtr5g032190, Medtr7g012210, Medtr1g102290, Medtr8g076420, Medtr1g040063, Medtr1g035670, Medtr1g009740, Medtr2g063160, Medtr7g112963, Medtr4g083980, Medtr5g086250, Medtr8g009063, Medtr7g114590, Medtr3g077590, Medtr6g078630, Medtr1g054265, Medtr8g005550, Medtr8g470390, Medtr5g083910, Medtr4g088030, Medtr1g046720, Medtr2g049430,
Medtr5g078100, Medtr1g031710, Medtr6g066390, Medtr7g029440, Medtr5g065880, Medtr7g095560, Medtr4g115090, Medtr2g008730, Medtr7g099290, Medtr3g077910, Medtr4g126170, Medtr6g012460, Medtr8g077890, Medtr7g106780, Medtr5g004940, Medtr8g028325, Medtr4g087905, Medtr2g033050, Medtr1g109370, Medtr0229s0020, Medtr0474s0020, Medtr8g026690, Medtr8g469560, Medtr6g065340, Medtr2g005990,
Medtr7g010835, Medtr1g039270, Medtr5g047250, Medtr5g084470, Medtr3g033620, Medtr4g016620, Medtr5g025250, Medtr3g111430, Medtr7g110980, Medtr4g124980, Medtr8g080210, Medtr8g012620, Medtr5g025230, Medtr3g066170, Medtr2g027870, Medtr3g060270, Medtr5g046590, Medtr8g461040, Medtr8g080380, Medtr4g051688, Medtr0012s0140, Medtr2g101180, Medtr7g018880, Medtr4g130970, Medtr6g053600,
Medtr6g082500, Medtr4g017440, Medtr4g428370, Medtr5g014150, Medtr3g051640, Medtr5g091840, Medtr5g080750, Medtr4g024850, Medtr4g107280, Medtr3g036210, Medtr8g065120, Medtr5g090880, Medtr1g088225, Medtr4g060580, Medtr3g100330, Medtr4g061010, Medtr7g015170, Medtr4g119670, Medtr6g033115, Medtr1g051215, Medtr8g078740, Medtr2g105360, Medtr8g466640, Medtr1g054750, Medtr0607s0040,
Medtr5g079060, Medtr7g014360, Medtr4g014590, Medtr4g050762, Medtr0115s0050, Medtr1g485000, Medtr7g060270, Medtr6g091910, Medtr6g016020, Medtr7g109250, Medtr5g025420, Medtr3g092110, Medtr8g097040, Medtr8g045340, Medtr5g084540, Medtr5g012650, Medtr1g109200, Medtr2g099110, Medtr6g044970, Medtr4g013295, Medtr2g083800, Medtr4g109830, Medtr0095s0070, Medtr7g057870, Medtr4g093740,
Medtr7g082100, Medtr5g029990, Medtr4g031780, Medtr1g036460, Medtr8g079810, Medtr5g083540, Medtr5g058870, Medtr6g005260, Medtr0002s0030, Medtr1g075600, Medtr7g112320, Medtr3g092660, Medtr2g037250, Medtr4g057680, Medtr2g006740, Medtr4g125740, Medtr3g086980, Medtr1g076100, Medtr8g028540, Medtr2g010350, Medtr3g022870, Medtr2g436500, Medtr7g064810, Medtr2g041180, Medtr1g069750,
Medtr8g018570, Medtr4g007180, Medtr1g110390, Medtr1g076610, Medtr5g037540, Medtr5g006530, Medtr7g014210, Medtr3g116380, Medtr8g079478, Medtr1g108580, Medtr7g117445, Medtr8g432460, Medtr4g029100, Medtr0008s0310, Medtr1g097140, Medtr7g074710, Medtr1g110110, Medtr2g012430, Medtr1g077550, Medtr3g035810, Medtr5g024420, Medtr5g097370, Medtr2g048855, Medtr5g029090, Medtr8g036200,
Medtr5g097940, Medtr6g004670, Medtr1g061550, Medtr8g014030, Medtr3g099920, Medtr2g084420, Medtr1178s0010, Medtr4g091280, Medtr1g038380, Medtr8g099800, Medtr0003s0470, Medtr3g005360, Medtr6g048110, Medtr7g110490, Medtr8g068360, Medtr4g127780, Medtr6g048090, Medtr2g008310, Medtr1g012950, Medtr0086s0070, Medtr6g478010, Medtr2g032610, Medtr5g020860, Medtr1g083230, Medtr7g116180,
Medtr1g081270, Medtr2g035620, Medtr8g088450, Medtr4g064160, Medtr7g091560, Medtr3g089977, Medtr3g052930, Medtr4g034090, Medtr3g103050, Medtr3g064270, Medtr2g034600, Medtr6g052450, Medtr3g055890, Medtr7g093015, Medtr3g098740, Medtr8g038870, Medtr8g067260, Medtr4g022800, Medtr4g007030, Medtr3g080230, Medtr6g004130, Medtr2g008060, Medtr5g021010, Medtr4g021850, Medtr1g093720,
Medtr7g100510, Medtr4g094885, Medtr1g058120, Medtr8g099045, Medtr3g112220, Medtr4g133120, Medtr3g117190, Medtr6g016790, Medtr3g100400, Medtr5g088350, Medtr6g022590, Medtr4g101020, Medtr0003s0260, Medtr7g082220, Medtr6g004420, Medtr4g104410, Medtr4g072370, Medtr5g097970, Medtr2g012770, Medtr3g097015, Medtr4g094562, Medtr2g105880, Medtr8g046310, Medtr4g105520, Medtr4g082590,
Medtr6g065450, Medtr8g107380, Medtr3g463910, Medtr0015s0110, Medtr4g099160, Medtr5g008970, Medtr3g020620, Medtr7g091890, Medtr2g103680, Medtr4g017125, Medtr3g020520, Medtr8g027210, Medtr8g006495, Medtr4g033790, Medtr2g024430, Medtr5g083270, Medtr4g067040, Medtr8g447310, Medtr3g058630, Medtr8g066440, Medtr7g103020, Medtr4g119470, Medtr7g093050, Medtr8g027440, Medtr4g016670,
Medtr3g079780, Medtr4g128005, Medtr4g112810, Medtr8g093620, Medtr8g086400, Medtr5g098350, Medtr7g028900, Medtr4g027040, Medtr7g015930, Medtr4g061200, Medtr1g062480, Medtr8g105900, Medtr1g054385, Medtr1g072110, Medtr1g067180, Medtr3g067795, Medtr7g099710, Medtr6g015260, Medtr4g063310, Medtr3g030400, Medtr5g029690, Medtr4g005870, Medtr5g087660, Medtr2g079830, Medtr4g128400,
Medtr4g023550, Medtr1g079470, Medtr3g011470, Medtr6g079410, Medtr1g115370, Medtr4g086270, Medtr4g074000, Medtr8g012905, Medtr2g066830, Medtr3g064540, Medtr7g005880, Medtr7g077010, Medtr8g463380, Medtr1g069845, Medtr8g028820, Medtr3g069030, Medtr2g084510, Medtr0085s0020, Medtr4g018800, Medtr7g091840, Medtr1g009230, Medtr6g043890, Medtr7g021640, Medtr1g106875, Medtr5g067410,
Medtr2g030610, Medtr4g428420, Medtr3g109070, Medtr7g037650, Medtr7g070647, Medtr3g026330, Medtr8g095290, Medtr1g022385, Medtr2g012420, Medtr1g108765, Medtr5g010470, Medtr1g021180, Medtr1g026750, Medtr8g079280, Medtr5g022400, Medtr8g099115, Medtr5g028420, Medtr2g047000, Medtr6g033585, Medtr0021s0380, Medtr2g020530, Medtr5g005850, Medtr2g029880, Medtr1g021250, Medtr7g079740,
Medtr4g045603, Medtr4g120200, Medtr2g029940, Medtr7g090775, Medtr6g463200, Medtr4g081850, Medtr6g053090, Medtr2g099780, Medtr3g106340, Medtr0103s0010, Medtr1g056860, Medtr5g086700, Medtr4g125370, Medtr5g011800, Medtr2g070860, Medtr8g064560, Medtr5g034770, Medtr6g024105, Medtr4g103800, Medtr5g035960, Medtr4g011860, Medtr1g067190, Medtr7g095500, Medtr1g027410, Medtr4g125690,
Medtr5g091910, Medtr5g030490, Medtr1g094135, Medtr6g065400, Medtr2g043710, Medtr1g015740, Medtr3g107740, Medtr1g027440, Medtr3g113080, Medtr4g064953, Medtr4g102400, Medtr8g016130, Medtr1g016800, Medtr5g068870, Medtr4g094208, Medtr5g031480, Medtr7g050450, Medtr0459s0020, Medtr5g464420, Medtr4g079180, Medtr7g087047, Medtr1g105920, Medtr1g078090, Medtr8g073720, Medtr7g066890,
Medtr7g072980, Medtr7g047560, Medtr2g461570, Medtr2g008840, Medtr8g470180, Medtr2g066020, Medtr0229s0030, Medtr4g057720, Medtr4g117980, Medtr4g013735, Medtr5g070340, Medtr2g072670, Medtr8g012865, Medtr6g071410, Medtr1g097510, Medtr5g068760, Medtr5g096790, Medtr7g021620, Medtr3g022300, Medtr6g044010, Medtr0366s0020, Medtr2g073500, Medtr1g008460, Medtr5g087800, Medtr3g106220,
Medtr2g100070, Medtr7g108440, Medtr7g103270, Medtr1g016080, Medtr5g091630, Medtr8g098350, Medtr5g022570, Medtr4g093100, Medtr6g007697, Medtr1g022165, Medtr8g104200, Medtr4g059400, Medtr1g077360, Medtr8g022450, Medtr4g079650, Medtr6g052375, Medtr1g028970, Medtr3g073200, Medtr3g079620, Medtr0015s0170, Medtr1g027060, Medtr1g097870, Medtr6g027440, Medtr2g040490, Medtr2g045080,
Medtr4g040040, Medtr3g463450, Medtr4g052650, Medtr3g100440, Medtr7g098450, Medtr5g069205, Medtr6g079530, Medtr5g011540, Medtr2g064800, Medtr3g464820, Medtr0048s0140, Medtr3g047760, Medtr7g022290, Medtr4g036445, Medtr3g082540, Medtr5g073420, Medtr5g043880, Medtr1g102570, Medtr6g081890, Medtr2g105650, Medtr4g134560, Medtr5g090830, Medtr3g007750, Medtr1g075100, Medtr7g451040,
Medtr1g023180, Medtr5g014290, Medtr1g115840, Medtr3g096590, Medtr3g074790, Medtr4g027930, Medtr5g081250, Medtr1g046130, Medtr2g022400, Medtr3g460810, Medtr1g103710, Medtr7g086680, Medtr3g086370, Medtr4g094532, Medtr3g110090, Medtr4g009195, Medtr4g036525, Medtr1g040375, Medtr4g125230, Medtr7g116795, Medtr6g022500, Medtr8g037275, Medtr3g010660, Medtr4g134800, Medtr8g041610,
Medtr6g060673, Medtr7g092680, Medtr7g113470, Medtr7g037770, Medtr3g088465, Medtr6g072310, Medtr5g071410, Medtr3g073660, Medtr6g060670, Medtr3g462760, Medtr2g450180, Medtr6g009580, Medtr2g084650, Medtr5g054115, Medtr5g038890, Medtr4g069940, Medtr3g110140, Medtr5g090680, Medtr1g021740, Medtr4g012820, Medtr7g027065, Medtr8g010110, Medtr3g103320, Medtr1g022950, Medtr4g052270,
Medtr8g038230, Medtr2g012533, Medtr6g009130, Medtr8g099345, Medtr2g007620, Medtr6g022580, Medtr2g042430, Medtr1g081190, Medtr0020s0020, Medtr4g086510, Medtr2g082400, Medtr8g067510, Medtr1g017160, Medtr6g033705, Medtr2g037130, Medtr1g035760, Medtr2g083230, Medtr8g039690, Medtr7g112600, Medtr8g074010, Medtr8g022810, Medtr1g067320, Medtr4g133720, Medtr1g083710, Medtr4g080330,
Medtr7g417710, Medtr5g464510, Medtr7g028710, Medtr1g022940, Medtr5g074430, Medtr2g031990, Medtr8g038570, Medtr4g084110, Medtr7g070790, Medtr5g041080, Medtr2g036040, Medtr5g020725, Medtr3g111420, Medtr7g088310, Medtr1g032250, Medtr6g068930, Medtr2g044550, Medtr5g077070, Medtr3g011360, Medtr5g023610, Medtr7g071790, Medtr1g033970, Medtr5g008340, Medtr4g080895, Medtr1g026840,
Medtr0036s0130, Medtr1g016740, Medtr1g102780, Medtr1160s0010, Medtr5g008330, Medtr3g115930, Medtr4g128720, Medtr7g016720, Medtr8g026860, Medtr5g034370, Medtr4g104870, Medtr3g106750, Medtr3g068100, Medtr5g076990, Medtr3g021170, Medtr8g022300, Medtr0503s0010, Medtr4g050610, Medtr3g091200, Medtr4g071420, Medtr4g016630, Medtr2g086090, Medtr3g434890, Medtr3g116250, Medtr7g016820,
Medtr5g010430, Medtr4g113395, Medtr7g081725, Medtr1g088875, Medtr6g017170, Medtr1g051420, Medtr8g042690, Medtr8g470010, Medtr4g064897, Medtr8g091700, Medtr2g026710, Medtr4g085100, Medtr4g064520, Medtr7g073170, Medtr3g114870, Medtr3g019040, Medtr8g445990, Medtr6g090615, Medtr7g025650, Medtr3g104525, Medtr8g432680, Medtr4g082315, Medtr5g042420, Medtr3g076650, Medtr4g034880,
Medtr0095s0180, Medtr7g091550, Medtr0048s0220, Medtr1g054965, Medtr5g020270, Medtr6g012235, Medtr5g097270, Medtr1g040675, Medtr4g007360, Medtr3g088640, Medtr7g086140, Medtr4g081370, Medtr4g074320, Medtr3g010880, Medtr7g025130, Medtr1g033750, Medtr6g092600, Medtr7g089310, Medtr6g074590, Medtr2g037883, Medtr3g067690, Medtr4g133740, Medtr4g082810, Medtr1g076880, Medtr5g033940,
Medtr4g131580, Medtr0006s0240, Medtr7g096120, Medtr1g079940, Medtr0445s0040, Medtr4g084100, Medtr2g103910, Medtr4g094572, Medtr4g078350, Medtr3g091840, Medtr1g069145, Medtr1g040490, Medtr6g077860, Medtr2g043980, Medtr6g015785, Medtr7g089830, Medtr3g108830, Medtr5g098820, Medtr3g060750, Medtr7g030040, Medtr4g093510, Medtr1g063910, Medtr7g110510, Medtr8g095480, Medtr1g044580,
Medtr2g027670, Medtr2g437370, Medtr3g025900, Medtr4g121877, Medtr0603s0010, Medtr6g078860, Medtr5g069720, Medtr4g115290, Medtr6g027310, Medtr8g074750, Medtr7g098470, Medtr7g112410, Medtr2g007490, Medtr5g075190, Medtr4g109980, Medtr5g007710, Medtr4g035870, Medtr0019s0100, Medtr3g117720, Medtr3g015450, Medtr5g062230, Medtr1g055215, Medtr2g009800, Medtr8g023940, Medtr1g090690,
Medtr4g105700, Medtr7g018490, Medtr7g007780, Medtr5g092770, Medtr5g013810, Medtr5g097900, Medtr4g057487, Medtr4g090620, Medtr4g079720, Medtr8g447360, Medtr1g090960, Medtr1g073890, Medtr0595s0030, Medtr7g090810, Medtr3g102010, Medtr1g069805, Medtr1g053070, Medtr3g434990, Medtr3g116830, Medtr6g049320, Medtr3g118010, Medtr6g027800, Medtr8g087650, Medtr4g054920, Medtr8g088980,
Medtr0180s0070, Medtr2g047100, Medtr5g021000, Medtr0047s0040, Medtr3g435050, Medtr8g070090, Medtr4g107760, Medtr7g096070, Medtr7g451420, Medtr0398s0030, Medtr5g086820, Medtr2g007500, Medtr4g130300, Medtr3g087060, Medtr2g013960, Medtr8g040720, Medtr8g103840, Medtr4g071150, Medtr5g031210, Medtr6g004630, Medtr4g013730, Medtr0200s0050, Medtr7g058860, Medtr2g063010, Medtr7g007680,
Medtr8g028770, Medtr4g035630, Medtr7g009830, Medtr7g056830, Medtr7g089840, Medtr7g080060, Medtr6g033460, Medtr8g045330, Medtr4g005300, Medtr2g070160, Medtr2g039220, Medtr1452s0010, Medtr1g070120, Medtr6g081850, Medtr5g042880, Medtr5g066070, Medtr5g037260, Medtr2g013740, Medtr3g104070, Medtr1g111280, Medtr4g007610, Medtr8g016480, Medtr7g085960, Medtr1g008230, Medtr8g091720,
Medtr2g020480, Medtr6g033660, Medtr2g059990, Medtr6g092700, Medtr1g079520, Medtr8g098770, Medtr4g008420, Medtr3g101450, Medtr1g078070, Medtr4g099000, Medtr1g084900, Medtr8g107030, Medtr3g062440, Medtr5g009720, Medtr6g014195, Medtr5g047930, Medtr8g073710, Medtr2g033580, Medtr3g026070, Medtr6g078790, Medtr5g016690, Medtr5g005550, Medtr6g086805, Medtr5g073780, Medtr5g056420,
Medtr7g090710, Medtr7g109720, Medtr1g112230, Medtr4g097810, Medtr0913s0010, Medtr3g093970, Medtr8g017240, Medtr1g015120, Medtr3g065700, Medtr7g081570, Medtr4g116640, Medtr5g083980, Medtr2g037505, Medtr4g100550, Medtr4g050190, Medtr7g034355, Medtr2g036490, Medtr7g100120, Medtr7g078370, Medtr5g037380, Medtr6g092580, Medtr4g129010, Medtr2g034090, Medtr7g056787, Medtr2g083220,
Medtr8g064820, Medtr2g022460, Medtr7g027075, Medtr4g130840, Medtr4g120270, Medtr2g037075, Medtr2g437070, Medtr2g101900, Medtr1328s0010, Medtr7g086290, Medtr5g005220, Medtr3g016145, Medtr8g009670, Medtr3g035840, Medtr1g056890, Medtr4g035900, Medtr2g079360, Medtr7g024867, Medtr3g008780, Medtr4g116610, Medtr6g066070, Medtr0423s0020, Medtr7g038710, Medtr3g089005, Medtr5g022580,
Medtr2g067990, Medtr5g062365, Medtr5g033210, Medtr1g060090, Medtr5g018490, Medtr6g016275, Medtr4g086165, Medtr8g059115, Medtr2g088107, Medtr5g011200, Medtr4g029610, Medtr8g079410, Medtr3g011330, Medtr7g058920, Medtr4g006630, Medtr7g006030, Medtr1g081020, Medtr2g023860, Medtr3g014030, Medtr5g079780, Medtr5g094910, Medtr6g022730, Medtr2g058470, Medtr5g064150, Medtr2g036380,
Medtr2g435780, Medtr8g076410, Medtr4g122780, Medtr5g045890, Medtr4g063285, Medtr4g108670, Medtr7g406990, Medtr8g075195, Medtr5g035500, Medtr6g061130, Medtr3g448790, Medtr8g467200, Medtr7g108900, Medtr8g076010, Medtr7g050935, Medtr8g031000, Medtr4g128770, Medtr1g116310, Medtr0791s0020, Medtr7g052220, Medtr4g118350, Medtr3g036455, Medtr8g023930, Medtr0608s0020, Medtr3g075310,
Medtr1g015010, Medtr7g088620, Medtr8g079030, Medtr1g090703, Medtr2g014300, Medtr7g094750, Medtr6g022610, Medtr1686s0010, Medtr6g064960, Medtr1g055295, Medtr8g012080, Medtr7g033240, Medtr8g461210, Medtr4g103580, Medtr5g022940, Medtr5g055035, Medtr1g055240, Medtr7g089710, Medtr1173s0010, Medtr4g078600, Medtr2g090190, Medtr8g023790, Medtr5g056640, Medtr8g018445, Medtr1g066820,
Medtr6g013485, Medtr0097s0060, Medtr1g013100, Medtr4g011810, Medtr4g079220, Medtr4g087955, Medtr5g060360, Medtr4g103340, Medtr3g048440, Medtr8g466240, Medtr0961s0020, Medtr8g014740, Medtr3g463150, Medtr2g083520, Medtr7g047020, Medtr1g070480, Medtr3g089035, Medtr5g069480, Medtr6g464510, Medtr1g060050, Medtr4g027920, Medtr5g091570, Medtr3g091510, Medtr1229s0010, Medtr4g094500,
Medtr3g106900, Medtr8g095140, Medtr7g069460, Medtr8g095110, Medtr1g032230, Medtr5g086410, Medtr6g078190, Medtr3g435130, Medtr2g056190, Medtr0378s0020, Medtr0019s0310, Medtr2g040970, Medtr1g102800, Medtr4g071120, Medtr2g042050, Medtr3g009520, Medtr1g078380, Medtr0003s0660, Medtr1g090773, Medtr4g050430, Medtr6g033355, Medtr2g079460, Medtr2g055850, Medtr5g064400, Medtr7g090140,
Medtr1g046640, Medtr1g088020, Medtr4g048580, Medtr5g065130, Medtr0566s0010, Medtr7g115570, Medtr5g095070, Medtr2g072150, Medtr8g011750, Medtr4g107200, Medtr4g131300, Medtr5g031620, Medtr4g033495, Medtr7g097070, Medtr7g068900, Medtr2g088130, Medtr7g026915, Medtr7g063690, Medtr3g498755, Medtr7g078520, Medtr8g096430, Medtr1g050538, Medtr3g082400, Medtr8g463870, Medtr8g012775,
Medtr4g082910, Medtr3g108820, Medtr6g084160, Medtr5g095280, Medtr6g085150, Medtr2g069310, Medtr7g009960, Medtr3g067880, Medtr0134s0020, Medtr4g131750, Medtr4g094850, Medtr8g020433, Medtr8g010090, Medtr8g020900, Medtr8g043650, Medtr8g106900, Medtr3g060760, Medtr3g014200, Medtr7g106840, Medtr2g059120, Medtr4g028790, Medtr0099s0120, Medtr3g062880, Medtr7g077970, Medtr8g027265,
Medtr6g023600, Medtr8g104855, Medtr7g016470, Medtr3g022070, Medtr3g498845, Medtr3g434960, Medtr5g083040, Medtr8g090140, Medtr3g080490, Medtr5g012030, Medtr6g029460, Medtr2g015580, Medtr7g102780, Medtr5g024040, Medtr8g021180, Medtr2g094420, Medtr8g042660, Medtr1g086570, Medtr1g045680, Medtr8g045090, Medtr7g113910, Medtr7g104310, Medtr0007s0250, Medtr3g087510, Medtr7g017425,
Medtr8g077700, Medtr1g079880, Medtr1g088955, Medtr1g033770, Medtr7g056433, Medtr0277s0020, Medtr4g116620, Medtr5g013230, Medtr8g062550, Medtr7g094100, Medtr3g462980, Medtr1g077990, Medtr2g034410, Medtr3g047900, Medtr5g054730, Medtr1g046550, Medtr8g064450, Medtr4g023120, Medtr7g083900, Medtr6g071070, Medtr8g104770, Medtr7g103840, Medtr2g040720, Medtr7g451200, Medtr4g108050,
Medtr5g092710, Medtr2g049320, Medtr5g017280, Medtr4g094918, Medtr3g108520, Medtr1g087260, Medtr5g012130, Medtr8g006605, Medtr1g031400, Medtr7g060680, Medtr4g076070, Medtr1g492940, Medtr4g008110, Medtr4g034060, Medtr5g022430, Medtr5g094570, Medtr4g094495, Medtr4g077800, Medtr5g033460, Medtr4g091085, Medtr4g008590, Medtr4g046803, Medtr2g017760, Medtr8g088470, Medtr3g102890,
Medtr7g102805, Medtr3g096220, Medtr4g091090, Medtr5g036230, Medtr6g015505, Medtr8g092960, Medtr5g099240, Medtr4g118800, Medtr5g086350, Medtr3g021215, Medtr1g093070, Medtr5g043920, Medtr3g096610, Medtr8g038590, Medtr3g085890, Medtr7g083200, Medtr2g025995, Medtr2g037150, Medtr3g074500, Medtr2g045050, Medtr8g006410, Medtr2g008340, Medtr4g123880, Medtr8g058350, Medtr3g052770,
Medtr1g101420, Medtr1g069120, Medtr1g053265, Medtr5g085550, Medtr4g007660, Medtr4g107620, Medtr5g007630, Medtr3g462280, Medtr4g088005, Medtr3g061390, Medtr6g013950, Medtr8g020610, Medtr2g068940, Medtr7g056460, Medtr3g036200, Medtr8g089785, Medtr4g005310, Medtr1g056280, Medtr1g016430, Medtr8g043410, Medtr8g087590, Medtr7g057270, Medtr6g013690, Medtr0259s0030, Medtr7g028310,
Medtr4g104350, Medtr2g081950, Medtr7g086830, Medtr5g094960, Medtr4g055610, Medtr5g062240, Medtr7g028550, Medtr5g097460, Medtr4g086470, Medtr6g080710, Medtr5g065500, Medtr0187s0080, Medtr7g417780, Medtr3g117060, Medtr5g020870, Medtr5g007635, Medtr4g045730, Medtr8g012665, Medtr2g034360, Medtr1g031300, Medtr4g097830, Medtr1g076230, Medtr8g463750, Medtr3g082200, Medtr1g099290,
Medtr6g445600, Medtr7g013260, Medtr8g028800, Medtr4g088605, Medtr5g034920, Medtr6g040290, Medtr1g013840, Medtr7g060230, Medtr5g056030, Medtr7g088110, Medtr3g058220, Medtr7g008883, Medtr3g465120, Medtr8g106960, Medtr2g072770, Medtr7g083890, Medtr3g102540, Medtr7g109980, Medtr1g025640, Medtr4g053320, Medtr5g075440, Medtr1g029540, Medtr5g026350, Medtr3g012530, Medtr2g450660,
Medtr6g093050, Medtr0127s0040, Medtr2g079350, Medtr2g030210, Medtr3g005800, Medtr7g114210, Medtr5g088220, Medtr1g093790, Medtr5g042750, Medtr1g045880, Medtr7g032860, Medtr8g080080, Medtr1934s0020, Medtr3g071120, Medtr0562s0030, Medtr1g117040, Medtr3g109330, Medtr6g036570, Medtr3g096710, Medtr4g107040, Medtr0054s0110, Medtr4g086230, Medtr4g122920, Medtr5g065970, Medtr4g132250,
Medtr5g006660, Medtr8g058553, Medtr7g117280, Medtr3g071930, Medtr6g069850, Medtr4g087740, Medtr8g079840, Medtr5g084410, Medtr1g019715, Medtr0121s0080, Medtr3g074950, Medtr8g008970, Medtr4g068990, Medtr4g072690, Medtr7g094660, Medtr4g045717, Medtr4g050400, Medtr5g072500, Medtr5g094760, Medtr4g094718, Medtr7g451760, Medtr8g006745, Medtr1g090697, Medtr1g034430, Medtr3g080100,
Medtr4g076870, Medtr2g012370, Medtr6g039470, Medtr6g014365, Medtr4g067230, Medtr3g115430, Medtr2g102420, Medtr2g100030

Regulon: Medtr8g031360 targets
